Organism: Natronoglycomyces albus. Proteins placed by automatic annotation (unreviewed entries).

Member: tRNA (guanine(46)-N(7))-methyltransferase (EC 2.1.1.33). Genes: trmB (JQS30_03060, A0A895XUL4)
  guanosine(46) in tRNA + S-adenosyl-L-methionine = N(7)-methylguanosine(46) in tRNA + S-adenosyl-L-homocysteine [RHEA:42708]

Pathway: N(7)-methylguanine-tRNA biosynthesis (trna modification) in Natronoglycomyces albus.
